# Fatty acid elongation - Physeter macrocephalus (sperm whale)
KEGG pathway pcad00062
Organism: Physeter macrocephalus (sperm whale) (Eukaryotes > Animals > Mammals > Artiodactyla)
Projected from a reference pathway through KEGG orthologs, so not all of it need apply to this organism.
Class: Metabolism > Lipid metabolism

Fatty acid elongation in mitochondria (module M00085, complete in this genome):
1) Acyl-CoA + Acetyl-CoA => 3-Oxoacyl-CoA. Acyl-CoA + Acetyl-CoA <=> CoA + 3-Oxoacyl-CoA (R00391, EC 2.3.1.16). Catalysed by acetyl-CoA acyltransferase 2: ACAA2 (102982675); acetyl-CoA acyltransferase: HADHB (102977338).
2) 3-Oxoacyl-CoA <=> (3S)-3-Hydroxyacyl-CoA. (3S)-3-Hydroxyacyl-CoA + NAD+ <=> 3-Oxoacyl-CoA + NADH + H+ (R01778, EC 1.1.1.211, 1.1.1.35). Catalysed by 3-hydroxyacyl-CoA dehydrogenase: HADH (102996325); enoyl-CoA hydratase / long-chain 3-hydroxyacyl-CoA dehydrogenase: HADHA (102996843).
3) (3S)-3-Hydroxyacyl-CoA <=> trans-2,3-Dehydroacyl-CoA. (3S)-3-Hydroxyacyl-CoA <=> trans-2,3-Dehydroacyl-CoA + H2O (R02685, EC 4.2.1.17). Catalysed by enoyl-CoA hydratase: ECHS1 (102978046); enoyl-CoA hydratase / long-chain 3-hydroxyacyl-CoA dehydrogenase: HADHA.
4) trans-2,3-Dehydroacyl-CoA => Acyl-CoA. Acyl-CoA + NADP+ <=> trans-2,3-Dehydroacyl-CoA + NADPH + H+ (R07162, EC 1.3.1.38). Catalysed by mitochondrial enoyl-[acyl-carrier protein] reductase / trans-2-enoyl-CoA reductase: MECR (102982102).
5) From the substrate of step 1: Butanoyl-CoA + Acetyl-CoA => 3-Oxohexanoyl-CoA. Acetyl-CoA + Butanoyl-CoA <=> CoA + 3-Oxohexanoyl-CoA (R01177, EC 2.3.1.16). Catalysed by acetyl-CoA acyltransferase 2: ACAA2; acetyl-CoA acyltransferase: HADHB.
6) 3-Oxohexanoyl-CoA <=> (S)-Hydroxyhexanoyl-CoA. (S)-Hydroxyhexanoyl-CoA + NAD+ <=> 3-Oxohexanoyl-CoA + NADH + H+ (R04748, EC 1.1.1.211, 1.1.1.35). Catalysed by 3-hydroxyacyl-CoA dehydrogenase: HADH; enoyl-CoA hydratase / long-chain 3-hydroxyacyl-CoA dehydrogenase: HADHA.
7) (S)-Hydroxyhexanoyl-CoA <=> trans-Hex-2-enoyl-CoA. (S)-Hydroxyhexanoyl-CoA <=> trans-Hex-2-enoyl-CoA + H2O (R04749, EC 4.2.1.17). Catalysed by enoyl-CoA hydratase: ECHS1; enoyl-CoA hydratase / long-chain 3-hydroxyacyl-CoA dehydrogenase: HADHA.
8) trans-Hex-2-enoyl-CoA => Hexanoyl-CoA. trans-Hex-2-enoyl-CoA + NADPH + H+ <=> Hexanoyl-CoA + NADP+ (R06985, EC 1.3.1.38). Catalysed by mitochondrial enoyl-[acyl-carrier protein] reductase / trans-2-enoyl-CoA reductase: MECR.
9) Hexanoyl-CoA + Acetyl-CoA => 3-Oxooctanoyl-CoA. Hexanoyl-CoA + Acetyl-CoA <=> CoA + 3-Oxooctanoyl-CoA (R04747, EC 2.3.1.16). Catalysed by acetyl-CoA acyltransferase 2: ACAA2; acetyl-CoA acyltransferase: HADHB.
10) 3-Oxooctanoyl-CoA <=> (S)-3-Hydroxyoctanoyl-CoA. (S)-3-Hydroxyoctanoyl-CoA + NAD+ <=> 3-Oxooctanoyl-CoA + NADH + H+ (R04745, EC 1.1.1.211, 1.1.1.35). Catalysed by 3-hydroxyacyl-CoA dehydrogenase: HADH; enoyl-CoA hydratase / long-chain 3-hydroxyacyl-CoA dehydrogenase: HADHA.
11) (S)-3-Hydroxyoctanoyl-CoA <=> trans-Oct-2-enoyl-CoA. (S)-3-Hydroxyoctanoyl-CoA <=> trans-Oct-2-enoyl-CoA + H2O (R04746, EC 4.2.1.17). Catalysed by enoyl-CoA hydratase: ECHS1; enoyl-CoA hydratase / long-chain 3-hydroxyacyl-CoA dehydrogenase: HADHA.
12) trans-Oct-2-enoyl-CoA => Octanoyl-CoA. Octanoyl-CoA + NADP+ <=> trans-Oct-2-enoyl-CoA + NADPH + H+ (R03776, EC 1.3.1.38). Catalysed by mitochondrial enoyl-[acyl-carrier protein] reductase / trans-2-enoyl-CoA reductase: MECR.
13) Octanoyl-CoA + Acetyl-CoA => 3-Oxodecanoyl-CoA. Octanoyl-CoA + Acetyl-CoA <=> CoA + 3-Oxodecanoyl-CoA (R03778, EC 2.3.1.16). Catalysed by acetyl-CoA acyltransferase 2: ACAA2; acetyl-CoA acyltransferase: HADHB.
14) 3-Oxodecanoyl-CoA <=> (S)-Hydroxydecanoyl-CoA. (S)-Hydroxydecanoyl-CoA + NAD+ <=> 3-Oxodecanoyl-CoA + NADH + H+ (R04743, EC 1.1.1.211, 1.1.1.35). Catalysed by 3-hydroxyacyl-CoA dehydrogenase: HADH; enoyl-CoA hydratase / long-chain 3-hydroxyacyl-CoA dehydrogenase: HADHA.
15) (S)-Hydroxydecanoyl-CoA <=> trans-Dec-2-enoyl-CoA. (S)-Hydroxydecanoyl-CoA <=> trans-Dec-2-enoyl-CoA + H2O (R04744, EC 4.2.1.17). Catalysed by enoyl-CoA hydratase: ECHS1; enoyl-CoA hydratase / long-chain 3-hydroxyacyl-CoA dehydrogenase: HADHA.
16) trans-Dec-2-enoyl-CoA => Decanoyl-CoA. Decanoyl-CoA + NADP+ <=> trans-Dec-2-enoyl-CoA + NADPH + H+ (R04753, EC 1.3.1.38). Catalysed by mitochondrial enoyl-[acyl-carrier protein] reductase / trans-2-enoyl-CoA reductase: MECR.
17) Decanoyl-CoA + Acetyl-CoA => 3-Oxododecanoyl-CoA. Decanoyl-CoA + Acetyl-CoA <=> CoA + 3-Oxododecanoyl-CoA (R04742, EC 2.3.1.16). Catalysed by acetyl-CoA acyltransferase 2: ACAA2; acetyl-CoA acyltransferase: HADHB.
18) 3-Oxododecanoyl-CoA <=> (S)-3-Hydroxydodecanoyl-CoA. (S)-3-Hydroxydodecanoyl-CoA + NAD+ <=> 3-Oxododecanoyl-CoA + NADH + H+ (R04741, EC 1.1.1.211, 1.1.1.35). Catalysed by 3-hydroxyacyl-CoA dehydrogenase: HADH; enoyl-CoA hydratase / long-chain 3-hydroxyacyl-CoA dehydrogenase: HADHA.
19) (S)-3-Hydroxydodecanoyl-CoA <=> 2-trans-Dodecenoyl-CoA. (S)-3-Hydroxydodecanoyl-CoA <=> 2-trans-Dodecenoyl-CoA + H2O (R04170, EC 4.2.1.17). Catalysed by enoyl-CoA hydratase: ECHS1; enoyl-CoA hydratase / long-chain 3-hydroxyacyl-CoA dehydrogenase: HADHA.
20) 2-trans-Dodecenoyl-CoA => Lauroyl-CoA. Lauroyl-CoA + NADP+ <=> 2-trans-Dodecenoyl-CoA + NADPH + H+ (R03856, EC 1.3.1.38). Catalysed by mitochondrial enoyl-[acyl-carrier protein] reductase / trans-2-enoyl-CoA reductase: MECR.
21) Lauroyl-CoA + Acetyl-CoA => 3-Oxotetradecanoyl-CoA. Lauroyl-CoA + Acetyl-CoA <=> CoA + 3-Oxotetradecanoyl-CoA (R03858, EC 2.3.1.16). Catalysed by acetyl-CoA acyltransferase 2: ACAA2; acetyl-CoA acyltransferase: HADHB.
22) 3-Oxotetradecanoyl-CoA <=> (S)-3-Hydroxytetradecanoyl-CoA. (S)-3-Hydroxytetradecanoyl-CoA + NAD+ <=> 3-Oxotetradecanoyl-CoA + NADH (R04739, EC 1.1.1.211, 1.1.1.35). Catalysed by 3-hydroxyacyl-CoA dehydrogenase: HADH; enoyl-CoA hydratase / long-chain 3-hydroxyacyl-CoA dehydrogenase: HADHA.
23) (S)-3-Hydroxytetradecanoyl-CoA <=> trans-Tetradec-2-enoyl-CoA. (S)-3-Hydroxytetradecanoyl-CoA <=> trans-Tetradec-2-enoyl-CoA + H2O (R04740, EC 4.2.1.17). Catalysed by enoyl-CoA hydratase: ECHS1; enoyl-CoA hydratase / long-chain 3-hydroxyacyl-CoA dehydrogenase: HADHA.
24) trans-Tetradec-2-enoyl-CoA => Tetradecanoyl-CoA. Tetradecanoyl-CoA + NADP+ <=> trans-Tetradec-2-enoyl-CoA + NADPH + H+ (R03989, EC 1.3.1.38). Catalysed by mitochondrial enoyl-[acyl-carrier protein] reductase / trans-2-enoyl-CoA reductase: MECR.
25) Tetradecanoyl-CoA + Acetyl-CoA => 3-Oxopalmitoyl-CoA. Tetradecanoyl-CoA + Acetyl-CoA <=> CoA + 3-Oxopalmitoyl-CoA (R03991, EC 2.3.1.16). Catalysed by acetyl-CoA acyltransferase 2: ACAA2; acetyl-CoA acyltransferase: HADHB.
26) 3-Oxopalmitoyl-CoA <=> (S)-3-Hydroxyhexadecanoyl-CoA. (S)-3-Hydroxyhexadecanoyl-CoA + NAD+ <=> 3-Oxopalmitoyl-CoA + NADH + H+ (R04737, EC 1.1.1.211, 1.1.1.35). Catalysed by 3-hydroxyacyl-CoA dehydrogenase: HADH; enoyl-CoA hydratase / long-chain 3-hydroxyacyl-CoA dehydrogenase: HADHA.
27) (S)-3-Hydroxyhexadecanoyl-CoA <=> trans-Hexadec-2-enoyl-CoA. (S)-3-Hydroxyhexadecanoyl-CoA <=> trans-Hexadec-2-enoyl-CoA + H2O (R04738, EC 4.2.1.17). Catalysed by enoyl-CoA hydratase: ECHS1; enoyl-CoA hydratase / long-chain 3-hydroxyacyl-CoA dehydrogenase: HADHA.
28) trans-Hexadec-2-enoyl-CoA => Palmitoyl-CoA. Palmitoyl-CoA + NADP+ <=> trans-Hexadec-2-enoyl-CoA + NADPH + H+ (R01278, EC 1.3.1.38). Catalysed by mitochondrial enoyl-[acyl-carrier protein] reductase / trans-2-enoyl-CoA reductase: MECR.

Further reactions:
- Palmitoyl-CoA => Hexadecanoic acid. Palmitoyl-CoA + H2O <=> CoA + Hexadecanoic acid (R01274, EC 3.1.2.2, 3.1.2.22). Catalysed by acyl-coenzyme A thioesterase 1/2/4: ACOT4 (102980644), 102981477; palmitoyl-protein thioesterase: PPT2 (102977386), PPT1 (102990562); acyl-coenzyme A thioesterase 7: ACOT7 (102977545).
- Malonyl-CoA + Very-long-chain acyl-CoA => Very-long-chain 3-oxoacyl-CoA. Very-long-chain acyl-CoA + Malonyl-CoA <=> Very-long-chain 3-oxoacyl-CoA + CO2 + CoA (R10825, EC 2.3.1.199). Catalysed by elongation of very long chain fatty acids protein 6: ELOVL6 (102976400); elongation of very long chain fatty acids protein 2: ELOVL2 (102991233); elongation of very long chain fatty acids protein 5: ELOVL5 (102982337); elongation of very long chain fatty acids protein 1: ELOVL1 (102993438); elongation of very long chain fatty acids protein 3: ELOVL3 (102981849); elongation of very long chain fatty acids protein 4: ELOVL4 (102992831); elongation of very long chain fatty acids protein 7: ELOVL7 (102974433).
- Very-long-chain 3-oxoacyl-CoA => Very-long-chain (3R)-3-hydroxyacyl-CoA. Very-long-chain (3R)-3-hydroxyacyl-CoA + NADP+ <=> Very-long-chain 3-oxoacyl-CoA + NADPH + H+ (R10826, EC 1.1.1.330). Catalysed by 17beta-estradiol 17-dehydrogenase / very-long-chain 3-oxoacyl-CoA reductase: HSD17B12 (102977062), 102995699.
- Very-long-chain (3R)-3-hydroxyacyl-CoA => Very-long-chain trans-2,3-dehydroacyl-CoA. Very-long-chain (3R)-3-hydroxyacyl-CoA <=> Very-long-chain trans-2,3-dehydroacyl-CoA + H2O (R10827, EC 4.2.1.134). Catalysed by very-long-chain (3R)-3-hydroxyacyl-CoA dehydratase: HACD3 (102976395), HACD4 (102980866), HACD2 (102983044), HACD1 (102991229).
- Very-long-chain trans-2,3-dehydroacyl-CoA => Long-chain acyl-CoA. Very-long-chain acyl-CoA + NADP+ <=> Very-long-chain trans-2,3-dehydroacyl-CoA + NADPH + H+ (R10828, EC 1.3.1.93). Catalysed by very-long-chain enoyl-CoA reductase: TECR (102975948).
- Long-chain acyl-CoA => Long-chain fatty acid. Long-chain acyl-CoA + H2O <=> Long-chain fatty acid + CoA (R09450, EC 3.1.2.2). Catalysed by acyl-coenzyme A thioesterase 1/2/4: ACOT4, 102981477; acyl-coenzyme A thioesterase THEM4: THEM4 (102987336); acyl-coenzyme A thioesterase 7: ACOT7; acyl-coenzyme A thioesterase THEM5: THEM5 (102987051); acyl-coenzyme A thioesterase MBLAC2: MBLAC2 (102985171).

Compounds on the reference map, across all species:
Acetyl-CoA; Acyl-CoA; Malonyl-CoA; Butanoyl-CoA; Palmitoyl-CoA; Fatty acid; Hexadecanoic acid; 3-Oxoacyl-CoA; 2,3-Dehydroacyl-CoA; Long-chain fatty acid; (3S)-3-Hydroxyacyl-CoA; trans-2,3-Dehydroacyl-CoA; Lauroyl-CoA; Octanoyl-CoA; Tetradecanoyl-CoA; Long-chain acyl-CoA; 2-trans-Dodecenoyl-CoA; (S)-3-Hydroxyhexadecanoyl-CoA; 3-Oxopalmitoyl-CoA; (S)-3-Hydroxytetradecanoyl-CoA; 3-Oxotetradecanoyl-CoA; (S)-3-Hydroxydodecanoyl-CoA; 3-Oxododecanoyl-CoA; (S)-Hydroxydecanoyl-CoA; 3-Oxodecanoyl-CoA; (S)-3-Hydroxyoctanoyl-CoA; 3-Oxooctanoyl-CoA; (S)-Hydroxyhexanoyl-CoA; 3-Oxohexanoyl-CoA; Hexanoyl-CoA; trans-Hex-2-enoyl-CoA; trans-Hexadec-2-enoyl-CoA; trans-Tetradec-2-enoyl-CoA; Decanoyl-CoA; trans-Dec-2-enoyl-CoA; trans-Oct-2-enoyl-CoA; Very-long-chain acyl-CoA; Very-long-chain 3-oxoacyl-CoA; Very-long-chain (3R)-3-hydroxyacyl-CoA; Very-long-chain trans-2,3-dehydroacyl-CoA

Modules complete in this genome:
- Fatty acid elongation in endoplasmic reticulum (M00415)
- Fatty acid elongation in mitochondria (M00085)

Related pathways:
- Fatty acid degradation
